Pyrroloquinoline quinone biosynthesis in Burkholderia dolosa

Class: Cofactor biosynthesis. Proteins placed by automatic annotation (unreviewed entries).

Member: pyrroloquinoline-quinone synthase (EC 1.3.3.11). Genes: pqqC (I6K02_27980, A0A892IDB4)
  6-(2-amino-2-carboxyethyl)-7,8-dioxo-1,2,3,4,7,8-hexahydroquinoline-2,4-dicarboxylate + 3 O2 = pyrroloquinoline quinone + 2 H2O2 + 2 H2O + H(+) [RHEA:10692]
Member: PqqA peptide cyclase (EC 1.21.98.4). Genes: pqqE (I6K02_27970, A0A892IGF4)
  [PQQ precursor protein] + S-adenosyl-L-methionine = E-Y cross-linked-[PQQ precursor protein] + 5'-deoxyadenosine + L-methionine + H(+) [RHEA:56836]
Other members. Genes: pqqD (I6K02_27975, A0A892ICZ4), pqqB (I6K02_27985, A0A892III4), pqqA (I6K02_27990, A0A892IL19)
